Lipid IV(A) biosynthesis in Asticcacaulis benevestitus DSM 16100 = ATCC BAA-896

Class: Glycolipid biosynthesis. Proteins placed by automatic annotation (unreviewed entries).

Sub-pathway: lipid IV(A) from (3R)-3-hydroxytetradecanoyl-[acyl-carrier-protein] and UDP-N-acetyl-alpha-D-glucosamine
Step 1 of 6: acyl-[acyl-carrier-protein]--UDP-N-acetylglucosamine O-acyltransferase (EC 2.3.1.129). Genes: lpxA (ABENE_22960, V4NV77)
  a (3R)-hydroxyacyl-[ACP] + UDP-N-acetyl-alpha-D-glucosamine = a UDP-3-O-[(3R)-3-hydroxyacyl]-N-acetyl-alpha-D-glucosamine + holo-[ACP] [RHEA:67812]
Step 2 of 6: UDP-3-O-acyl-N-acetylglucosamine deacetylase (EC 3.5.1.108). Genes: lpxC (ABENE_08260, V4PY57)
  a UDP-3-O-[(3R)-3-hydroxyacyl]-N-acetyl-alpha-D-glucosamine + H2O = a UDP-3-O-[(3R)-3-hydroxyacyl]-alpha-D-glucosamine + acetate [RHEA:67816]
Step 6 of 6: tetraacyldisaccharide 4'-kinase (EC 2.7.1.130). Genes: lpxK (ABENE_18555, V4PLT5)
  a lipid A disaccharide + ATP = a lipid IVA + ADP + H(+) [RHEA:67840]
